A KEGG organism pathway
Organism: Dactylosporangium vinaceum NRRL B-16297 (Prokaryotes > Bacteria > Actinomycetota > Dactylosporangium)
Projected from a reference pathway through KEGG orthologs, so not all of it need apply to this organism.

[Interactions and regulation (reference wiring, genes placed by orthology)]
Sulfate/Thiosulfate is linked to the complex of Dvina_23000 [cysA] + Dvina_23005 [cysW] + cysT (relation type not given).
Orthophosphate is linked to the complex of Dvina_03500 [pstB]/Dvina_06135 [pstB] + pstA + pstC + pstS/Dvina_06105 [pstS]/Dvina_22755 [pstS] (relation type not given).
Taurine is linked to the complex of Dvina_28300 [tauB] + Dvina_28290 [tauC] + Dvina_28295 [tauA] (relation type not given).
Alkanesulfonate is linked to the complex of Dvina_18025 [ssuB]/Dvina_19405 [ssuB]/Dvina_25655 [ssuB] + Dvina_18030 [ssuC]/Dvina_19410 [ssuC]/Dvina_25650 [ssuC] + Dvina_18035 [ssuA]/Dvina_19415 [ssuA]/Dvina_25645 [ssuA] (relation type not given).
Lipo-oligosaccharide is linked to the complex of Dvina_46215 [nodI] + Dvina_46205 [nodJ]/Dvina_46210 [nodJ] (relation type not given).
Oleandomycin is linked to the complex of Dvina_34545 [oleC4]/Dvina_45700 [oleC4] + Dvina_34540 [oleC5]/Dvina_45705 [oleC5] (relation type not given).
Spermidine/Putrescine is linked to the complex of Dvina_48655 [potA] + Dvina_48650 [potB] + Dvina_48645 [potC] + Dvina_48660 [potD] (relation type not given).
Molybdate is linked to the complex of Dvina_46375 [modC] + modB + modA (relation type not given).
L-Glutamate is linked to the complex of Dvina_08910 [gluA] + Dvina_08895 [gluD] + Dvina_08900 [gluC] + Dvina_08905 [gluB] (relation type not given).
Ciprofloxacin/Norfloxacin/Moxifloxacin is linked to the complex of Dvina_15985 [fluoroquinolone transport system ATP-binding protein] + Dvina_15980 [fluoroquinolone transport system permease protein] (relation type not given).
Maltose/Maltodextrin is linked to the complex of ugpC/Dvina_50565 [msmX] + Dvina_26990 [malF] + Dvina_26985 [malE] (relation type not given).
Betaine/Choline/L-Proline is linked to the complex of Dvina_03135 [opuA] + Dvina_03140 [opuBD]/Dvina_03145 [opuBD] + Dvina_03150 [opuC] (relation type not given).
Galactose oligosaccharide/Cyclomaltodextrin/Maltodextrin is linked to the complex of ugpC/Dvina_50565 [msmX] + Dvina_26995 [ganQ] (relation type not given).
L-Valine/L-Leucine/L-Isoleucine is linked to the complex of Dvina_06695 [livF] group (Dvina_06695 [livF], Dvina_10930 [livF], Dvina_12865 [livF], Dvina_21315 [livF], Dvina_42275 [livF], Dvina_42615 [livF]) + Dvina_51790 [livG] group (Dvina_51790 [livG], Dvina_06700 [livG], Dvina_10925 [livG], Dvina_21310 [livG], Dvina_24605 [livG], Dvina_42280 [livG], Dvina_42620 [livG]) + Dvina_06715 [livM] group (Dvina_06715 [livM], Dvina_24595 [livM], Dvina_42265 [livM], Dvina_42625 [livM]) + Dvina_06710 [livH] group (Dvina_06710 [livH], Dvina_21300 [livH], Dvina_24600 [livH], Dvina_42270 [livH], Dvina_42630 [livH]) + Dvina_10915 [livK] group (Dvina_10915 [livK], Dvina_12755 [livK], Dvina_12860 [livK], Dvina_15930 [livK], Dvina_21295 [livK], Dvina_41210 [livK], Dvina_42285 [livK], Dvina_42610 [livK], Dvina_49450 [livK], Dvina_51810 [livK], Dvina_53095 [livK]) (relation type not given).
Melibiose/Raffinose/Isomaltotriose is linked to the complex of ugpC/Dvina_50565 [msmX] + Dvina_14655 [msmG] group (Dvina_14655 [msmG], Dvina_32820 [msmG], Dvina_33450 [msmG], Dvina_35475 [msmG], Dvina_35835 [msmG]) + Dvina_14650 [msmF] group (Dvina_14650 [msmF], Dvina_32825 [msmF], Dvina_33445 [msmF], Dvina_35470 [msmF], Dvina_35840 [msmF]) + Dvina_14645 [msmE] group (Dvina_14645 [msmE], Dvina_32830 [msmE], Dvina_35465 [msmE], Dvina_35845 [msmE]) (relation type not given).
Mannitol/D-Sorbitol is linked to ugpC/Dvina_50565 [msmX] (relation type not given).
D-Methionine is linked to the complex of Dvina_18195 [metN] + Dvina_18190 [metI] + Dvina_18200 [metQ] (relation type not given).
Urea is linked to the complex of Dvina_38115 [urtE] + urtD + urtC + urtB + urtA/Dvina_02335 [urtA] (relation type not given).
Sucrose/Maltose/alpha,alpha-Trehalose is linked to the complex of Dvina_13115 [aglE]/Dvina_36655 [aglE]/Dvina_47295 [aglE] + ugpC/Dvina_50565 [msmX] + Dvina_47285 [aglG] + Dvina_47290 [aglF] (relation type not given).
Aldotetraouronic acid is linked to the complex of Dvina_21000 [lplC] group (Dvina_21000 [lplC], Dvina_25105 [lplC], Dvina_30085 [lplC], Dvina_38185 [lplC], Dvina_38930 [lplC]) + Dvina_20995 [lplB] group (Dvina_20995 [lplB], Dvina_25100 [lplB], Dvina_30090 [lplB], Dvina_38180 [lplB], Dvina_38935 [lplB]) + Dvina_21005 [lplA] group (Dvina_21005 [lplA], Dvina_25110 [lplA], Dvina_30095 [lplA], Dvina_38175 [lplA], Dvina_38940 [lplA]) (relation type not given).
Oligopeptide is linked to the complex of Dvina_41025 [oppF]/Dvina_20725 [oppF] + Dvina_20720 [oppD]/Dvina_39055 [oppD] + Dvina_25565 [oppA] (relation type not given).
N-Acetyl-D-glucosamine is linked to the complex of Dvina_07080 [ngcG]/Dvina_10655 [ngcG] + Dvina_07075 [ngcF]/Dvina_10650 [ngcF] + ngcE (relation type not given).
Glutathione is linked to the complex of Dvina_18430 [gsiA] + Dvina_18425 [gsiC] + Dvina_18420 [gsiB]/Dvina_48565 [gsiB] (relation type not given).
Cellobiose is linked to the complex of ugpC/Dvina_50565 [msmX] + Dvina_09530 [cebG]/Dvina_19895 [cebG]/Dvina_24280 [cebG] + Dvina_09525 [cebF]/Dvina_19900 [cebF]/Dvina_24275 [cebF] + Dvina_09520 [cebE]/Dvina_19905 [cebE]/Dvina_24270 [cebE] (relation type not given).
alpha-1,5-L-Arabinobiose/alpha-1,5-L-Arabinotriose/alpha-1,5-L-Arabinotetraose is linked to ugpC/Dvina_50565 [msmX] (relation type not given).
Chitobiose is linked to ugpC/Dvina_50565 [msmX] (relation type not given).
Phospholipid is linked to the complex of Dvina_12050 [mlaF] + Dvina_12055 [mlaE]/Dvina_12060 [mlaE] + Dvina_12065 [mlaD] group (Dvina_12065 [mlaD], Dvina_12070 [mlaD], Dvina_12075 [mlaD], Dvina_12080 [mlaD], Dvina_12085 [mlaD], Dvina_12090 [mlaD]) (relation type not given).
Coelichelin/Fe-enterobactin is linked to the complex of Dvina_13470 [desE] + Dvina_13475 [fepD] + Dvina_13485 [fepC] + Dvina_13480 [fepG] (relation type not given).
D-Glucose/D-Mannose is linked to the complex of ugpC/Dvina_50565 [msmX] + Dvina_40240 [gtsC] + Dvina_40235 [gtsB] + Dvina_09265 [gtsA]/Dvina_40230 [gtsA] (relation type not given).
Adenosine/Inosine/Uridine is linked to the complex of Dvina_04665 [bmpA] + Dvina_04680 [nupC] + Dvina_04670 [nupA] + Dvina_04675 [nupB] (relation type not given).
Zinc cation is linked to the complex of Dvina_46510 [znuC] + Dvina_46505 [znuB] + Dvina_36370 [znuA] (relation type not given).
Zinc cation/Manganese/Fe2+ is linked to Dvina_30705 [troB] (relation type not given).
D-Xylose is linked to the complex of Dvina_27380 [xylG]/Dvina_31565 [xylG] + Dvina_27375 [xylH]/Dvina_31570 [xylH] + Dvina_12365 [xylF]/Dvina_27385 [xylF]/Dvina_31560 [xylF] (relation type not given).
AI-2/D-Ribose/D-Xylose is linked to the complex of Dvina_46190 [rbsA] + Dvina_46185 [rbsC] + Dvina_24475 [rbsB]/Dvina_46180 [rbsB] (relation type not given).
D-Galactofuranose is linked to the complex of Dvina_28060 [ytfQ]/Dvina_45555 [ytfQ] + Dvina_28055 [ytfR]/Dvina_45560 [ytfR] + yjfF group (yjfF, Dvina_28050 [ytfT], Dvina_45565 [ytfT], Dvina_45570 [ytfT]) (relation type not given).
Cobalt ion is linked to the complex of cbiQ + cbiM + Dvina_21040 [cbiO] (relation type not given).
Nickel is linked to the complex of cbiQ + cbiM + Dvina_21040 [cbiO] (relation type not given).
D-Fructose is linked to the complex of Dvina_34165 [frcA] + Dvina_34170 [frcC] + Dvina_34175 [frcB] (relation type not given).
D-Rhamnose is linked to the complex of Dvina_43365 [rhaT] + Dvina_43355 [rhaQ] + Dvina_43360 [rhaP] + rhaS (relation type not given).
Biotin is linked to Dvina_46455 [ecfT] (relation type not given).
sn-Glycerol 3-phosphate is linked to the complex of Dvina_23815 [ugpE] + Dvina_23810 [ugpB] (relation type not given).

[Genes]
Dvina_23015: sulfate ABC transporter substrate-binding protein [K23163]
cysT (Dvina_23010): sulfate ABC transporter permease subunit CysT [K02046]
Dvina_23005: sulfate ABC transporter permease subunit [K02047]
Dvina_23000: sulfate ABC transporter ATP-binding protein [K02045; EC 7.3.2.3]
Dvina_28295: ABC transporter substrate-binding protein [K15551]
Dvina_28290: ABC transporter permease [K15552]
Dvina_28300: ABC transporter ATP-binding protein [K10831; EC 7.6.2.7]
Dvina_18035: ABC transporter substrate-binding protein [K15553]
Dvina_19415: aliphatic sulfonate ABC transporter substrate-binding protein [K15553]
Dvina_25645: ABC transporter substrate-binding protein [K15553]
Dvina_18030: ABC transporter permease subunit [K15554]
Dvina_19410: ABC transporter permease [K15554]
Dvina_25650: ABC transporter permease [K15554]
Dvina_18025: ABC transporter ATP-binding protein [K15555; EC 7.6.2.14]
Dvina_19405: ABC transporter ATP-binding protein [K15555; EC 7.6.2.14]
Dvina_25655: ABC transporter ATP-binding protein [K15555; EC 7.6.2.14]
modA (Dvina_46385): molybdate ABC transporter substrate-binding protein [K02020]
modB (Dvina_46380): molybdate ABC transporter permease subunit [K02018]
Dvina_46375: ABC transporter ATP-binding protein [K02017; EC 7.3.2.5]
Dvina_48660: spermidine/putrescine ABC transporter substrate-binding protein [K11069]
Dvina_48645: ABC transporter permease [K11070]
Dvina_48650: ABC transporter permease [K11071]
Dvina_48655: ABC transporter ATP-binding protein [K11072; EC 7.6.2.11]
Dvina_03150: glycine/betaine ABC transporter substrate-binding protein [K05845]
Dvina_03140: ABC transporter permease [K05846]
Dvina_03145: ABC transporter permease [K05846]
Dvina_03135: ABC transporter ATP-binding protein [K05847; EC 7.6.2.9]
Dvina_26985: maltose ABC transporter substrate-binding protein [K10108]
Dvina_26990: ABC transporter permease subunit [K10109]
ugpC (Dvina_01675): sn-glycerol-3-phosphate ABC transporter ATP-binding protein UgpC [K10112; EC 7.5.2.-]
Dvina_50565: ABC transporter ATP-binding protein [K10112; EC 7.5.2.-]
Dvina_26995: sugar ABC transporter permease [K15772]
Dvina_14645: carbohydrate ABC transporter substrate-binding protein [K10117]
Dvina_32830: extracellular solute-binding protein [K10117]
Dvina_35465: extracellular solute-binding protein [K10117]
Dvina_35845: carbohydrate ABC transporter substrate-binding protein [K10117]
Dvina_14650: sugar ABC transporter permease [K10118]
Dvina_32825: sugar ABC transporter permease [K10118]
Dvina_33445: sugar ABC transporter permease [K10118]
Dvina_35470: sugar ABC transporter permease [K10118]
Dvina_35840: sugar ABC transporter permease [K10118]
Dvina_14655: carbohydrate ABC transporter permease [K10119]
Dvina_32820: carbohydrate ABC transporter permease [K10119]
Dvina_33450: carbohydrate ABC transporter permease [K10119]
Dvina_35475: carbohydrate ABC transporter permease [K10119]
Dvina_35835: carbohydrate ABC transporter permease [K10119]
Dvina_13115: carbohydrate ABC transporter substrate-binding protein [K10232]
Dvina_36655: extracellular solute-binding protein [K10232]
Dvina_47295: carbohydrate ABC transporter substrate-binding protein [K10232]
Dvina_47290: sugar ABC transporter permease [K10233]
Dvina_47285: carbohydrate ABC transporter permease [K10234]
Dvina_21005: extracellular solute-binding protein [K17318]
Dvina_25110: extracellular solute-binding protein [K17318]
Dvina_30095: extracellular solute-binding protein [K17318]
Dvina_38175: extracellular solute-binding protein [K17318]
Dvina_38940: Tat pathway signal sequence domain protein [K17318]
Dvina_20995: sugar ABC transporter permease [K17319]
Dvina_25100: sugar ABC transporter permease [K17319]
Dvina_30090: sugar ABC transporter permease [K17319]
Dvina_38180: sugar ABC transporter permease [K17319]
Dvina_38935: sugar ABC transporter permease [K17319]
Dvina_21000: carbohydrate ABC transporter permease [K17320]
Dvina_25105: carbohydrate ABC transporter permease [K17320]
Dvina_30085: carbohydrate ABC transporter permease [K17320]
Dvina_38185: carbohydrate ABC transporter permease [K17320]
Dvina_38930: carbohydrate ABC transporter permease [K17320]
ngcE (Dvina_07070): carbohydrate ABC transporter, N-acetylglucosamine/diacetylchitobiose-binding protein [K10200]
ngcE (Dvina_10645): carbohydrate ABC transporter, N-acetylglucosamine/diacetylchitobiose-binding protein [K10200]
Dvina_07075: sugar ABC transporter permease [K10201]
Dvina_10650: sugar ABC transporter permease [K10201]
Dvina_07080: carbohydrate ABC transporter permease [K10202]
Dvina_10655: carbohydrate ABC transporter permease [K10202]
Dvina_09520: extracellular solute-binding protein [K10240]
Dvina_19905: carbohydrate ABC transporter substrate-binding protein [K10240]
Dvina_24270: extracellular solute-binding protein [K10240]
Dvina_09525: sugar ABC transporter permease [K10241]
Dvina_19900: sugar ABC transporter permease [K10241]
Dvina_24275: sugar ABC transporter permease [K10241]
Dvina_09530: carbohydrate ABC transporter permease [K10242]
Dvina_19895: carbohydrate ABC transporter permease [K10242]
Dvina_24280: carbohydrate ABC transporter permease [K10242]
Dvina_15860: sugar-binding protein [K10546]
Dvina_34265: sugar-binding protein [K10546]
Dvina_40570: sugar-binding protein [K10546]
Dvina_15870: sugar ABC transporter permease [K10547]
Dvina_34275: sugar ABC transporter permease [K10547]
Dvina_40565: sugar ABC transporter permease [K10547]
Dvina_15865: ATP-binding cassette domain-containing protein [K10548; EC 7.5.2.-]
Dvina_34270: ATP-binding cassette domain-containing protein [K10548; EC 7.5.2.-]
Dvina_40560: ATP-binding cassette domain-containing protein [K10548; EC 7.5.2.-]
Dvina_12065: MCE family protein [K02067]
Dvina_12070: MCE family protein [K02067]
Dvina_12075: MCE family protein [K02067]
Dvina_12080: MCE family protein [K02067]
Dvina_12085: MCE family protein [K02067]
Dvina_12090: MCE family protein [K02067]
Dvina_12055: ABC transporter permease [K02066]
Dvina_12060: ABC transporter permease [K02066]
Dvina_12050: ABC transporter ATP-binding protein [K02065]
Dvina_04665: BMP family ABC transporter substrate-binding protein [K07335]
Dvina_04675: ABC transporter permease [K23535]
Dvina_04680: ABC transporter permease [K23536]
Dvina_04670: ABC transporter ATP-binding protein [K23537]
Dvina_09265: carbohydrate ABC transporter substrate-binding protein [K17315]
Dvina_40230: carbohydrate ABC transporter substrate-binding protein [K17315]
Dvina_40235: sugar ABC transporter permease [K17316]
Dvina_40240: carbohydrate ABC transporter permease [K17317]
Dvina_24475: sugar ABC transporter substrate-binding protein [K10439]
Dvina_46180: substrate-binding domain-containing protein [K10439]
Dvina_46185: ABC transporter permease [K10440]
Dvina_46190: sugar ABC transporter ATP-binding protein [K10441; EC 7.5.2.7]
Dvina_28060: ABC transporter substrate-binding protein [K23508]
Dvina_45555: ABC transporter substrate-binding protein [K23508]
yjfF (Dvina_28045): sugar ABC transporter permease YjfF [K23509]
Dvina_28050: ABC transporter permease [K23509]
Dvina_45565: ABC transporter permease [K23509]
Dvina_45570: ABC transporter permease [K23509]
Dvina_28055: sugar ABC transporter ATP-binding protein [K10820; EC 7.5.2.9]
Dvina_45560: sugar ABC transporter ATP-binding protein [K10820; EC 7.5.2.9]
Dvina_12365: substrate-binding domain-containing protein [K10543]
Dvina_27385: substrate-binding domain-containing protein [K10543]
Dvina_31560: sugar ABC transporter substrate-binding protein [K10543]
Dvina_27375: ABC transporter permease [K10544]
Dvina_31570: sugar ABC transporter permease [K10544]
Dvina_27380: sugar ABC transporter ATP-binding protein [K10545; EC 7.5.2.10]
Dvina_31565: sugar ABC transporter ATP-binding protein [K10545; EC 7.5.2.10]
Dvina_34175: substrate-binding domain-containing protein [K10552]
Dvina_34170: ABC transporter permease [K10553]
Dvina_34165: sugar ABC transporter ATP-binding protein [K10554]
rhaS (Dvina_43350): rhamnose ABC transporter substrate-binding protein [K10559]
Dvina_43360: ABC transporter permease [K10560]
Dvina_43355: ABC transporter permease [K10561]
Dvina_43365: sugar ABC transporter ATP-binding protein [K10562; EC 7.5.2.-]
Dvina_23810: ABC transporter substrate-binding protein [K05813]
Dvina_23815: carbohydrate ABC transporter permease [K05815]
pstS (Dvina_03485): phosphate ABC transporter substrate-binding protein PstS [K02040]
Dvina_06105: phosphate ABC transporter substrate-binding protein PstS [K02040]
Dvina_22755: substrate-binding domain-containing protein [K02040]
pstC (Dvina_03490): phosphate ABC transporter permease subunit PstC [K02037]
pstC (Dvina_06095): phosphate ABC transporter permease subunit PstC [K02037]
pstA (Dvina_03495): phosphate ABC transporter permease PstA [K02038]
pstA (Dvina_06100): phosphate ABC transporter permease PstA [K02038]
Dvina_03500: phosphate ABC transporter ATP-binding protein [K02036; EC 7.3.2.1]
Dvina_06135: phosphate ABC transporter ATP-binding protein [K02036; EC 7.3.2.1]
Dvina_08905: glutamate ABC transporter substrate-binding protein [K10005]
Dvina_08900: amino acid ABC transporter permease [K10006]
Dvina_08895: amino acid ABC transporter permease [K10007]
Dvina_08910: amino acid ABC transporter ATP-binding protein [K10008; EC 7.4.2.1]
Dvina_10915: ABC transporter substrate-binding protein [K01999]
Dvina_12755: ABC transporter substrate-binding protein [K01999]
Dvina_12860: ABC transporter substrate-binding protein [K01999]
Dvina_15930: branched-chain amino acid ABC transporter substrate-binding protein [K01999]
Dvina_21295: ABC transporter substrate-binding protein [K01999]
Dvina_41210: ABC transporter substrate-binding protein [K01999]
Dvina_42285: substrate-binding domain-containing protein [K01999]
Dvina_42610: ABC transporter substrate-binding protein [K01999]
Dvina_49450: ABC transporter substrate-binding protein [K01999]
Dvina_51810: ABC transporter substrate-binding protein [K01999]
Dvina_53095: ABC transporter substrate-binding protein [K01999]
Dvina_06710: branched-chain amino acid ABC transporter permease [K01997]
Dvina_21300: branched-chain amino acid ABC transporter permease [K01997]
Dvina_24600: branched-chain amino acid ABC transporter permease [K01997]
Dvina_42270: branched-chain amino acid ABC transporter permease [K01997]
Dvina_42630: branched-chain amino acid ABC transporter permease [K01997]
Dvina_06715: branched-chain amino acid ABC transporter permease [K01998]
Dvina_24595: branched-chain amino acid ABC transporter permease [K01998]
Dvina_42265: branched-chain amino acid ABC transporter permease [K01998]
Dvina_42625: branched-chain amino acid ABC transporter permease [K01998]
Dvina_51790: ATP-binding cassette domain-containing protein [K01995]
Dvina_06700: ABC transporter ATP-binding protein [K01995]
Dvina_10925: ABC transporter ATP-binding protein [K01995]
Dvina_21310: ATP-binding cassette domain-containing protein [K01995]
Dvina_24605: ATP-binding cassette domain-containing protein [K01995]
Dvina_42280: ABC transporter ATP-binding protein [K01995]
Dvina_42620: ABC transporter ATP-binding protein [K01995]
Dvina_06695: ABC transporter ATP-binding protein [K01996]
Dvina_10930: ABC transporter ATP-binding protein [K01996]
Dvina_12865: ATP-binding cassette domain-containing protein [K01996]
Dvina_21315: ATP-binding cassette domain-containing protein [K01996]
Dvina_42275: ABC transporter ATP-binding protein [K01996]
Dvina_42615: ABC transporter ATP-binding protein [K01996]
Dvina_18200: metal ABC transporter substrate-binding protein [K02073]
Dvina_18190: ABC transporter permease subunit [K02072]
Dvina_18195: methionine ABC transporter ATP-binding protein [K02071]
Dvina_02335: substrate-binding domain-containing protein [K11959]
urtA (Dvina_38095): urea ABC transporter substrate-binding protein [K11959]
urtB (Dvina_38100): urea ABC transporter permease subunit UrtB [K11960]
urtC (Dvina_38105): urea ABC transporter permease subunit UrtC [K11961]
urtD (Dvina_38110): urea ABC transporter ATP-binding protein UrtD [K11962]
Dvina_38115: ATP-binding cassette domain-containing protein [K11963]
Dvina_25565: ABC transporter substrate-binding protein [K15580]
Dvina_20720: ABC transporter ATP-binding protein [K15583]
Dvina_39055: ABC transporter ATP-binding protein [K15583]
Dvina_41025: ABC transporter ATP-binding protein [K10823]
Dvina_20725: ABC transporter ATP-binding protein [K10823]
Dvina_18420: ABC transporter family substrate-binding protein [K13889]
Dvina_48565: ABC transporter family substrate-binding protein [K13889]
Dvina_18425: ABC transporter permease [K13890]
Dvina_18430: dipeptide ABC transporter ATP-binding protein [K13892]
Dvina_13470: ABC transporter substrate-binding protein [K25287]
Dvina_13475: iron ABC transporter permease [K23186]
Dvina_13480: iron chelate uptake ABC transporter family permease subunit [K23187]
Dvina_13485: ABC transporter ATP-binding protein [K23188; EC 7.2.2.17, 7.2.2.-]
Dvina_36370: zinc ABC transporter substrate-binding protein [K09815]
Dvina_46505: metal ABC transporter permease [K09816]
Dvina_46510: metal ABC transporter ATP-binding protein [K09817; EC 7.2.2.20]
Dvina_30705: metal ABC transporter ATP-binding protein [K11710; EC 7.2.2.5]
cbiM (Dvina_21050): cobalt transporter CbiM [K02007]
cbiQ (Dvina_21045): cobalt ECF transporter T component CbiQ [K02008]
Dvina_21040: ABC transporter ATP-binding protein [K02006]
Dvina_46455: energy-coupling factor transporter transmembrane protein EcfT [K16785]
Dvina_46205: ABC transporter permease [K09694]
Dvina_46210: ABC transporter permease [K09694]
Dvina_46215: ATP-binding cassette domain-containing protein [K09695]
Dvina_34540: ABC transporter permease [K18233]
Dvina_45705: ABC transporter permease [K18233]
Dvina_34545: ATP-binding cassette domain-containing protein [K18232]
Dvina_45700: ATP-binding cassette domain-containing protein [K18232]
Dvina_15980: hypothetical protein [K16905]
Dvina_15985: ABC transporter ATP-binding protein [K16907; EC 7.6.2.-]
Dvina_10770: hypothetical protein [K09811]
Dvina_48425: ABC transporter permease [K09811]
ftsE (Dvina_48430): cell division ATP-binding protein FtsE [K09812]
Dvina_34620: ABC transporter ATP-binding protein [K18887]
Dvina_34610: ABC transporter ATP-binding protein [K18888]
Dvina_09625: ATP-binding cassette domain-containing protein [K16012]
cydD (Dvina_09610): thiol reductant ABC exporter subunit CydD [K16013]
cydD (Dvina_33050): thiol reductant ABC exporter subunit CydD [K16013]
Dvina_34000: ABC-F family ATP-binding cassette domain-containing protein [K18230]

Name of this pathway: ABC transporters - Dactylosporangium vinaceum NRRL B-16297
KEGG pathway dvc02010
Class: Environmental Information Processing > Membrane transport
